Organism: Homo sapiens
Evidence: text mining, prediction, high-throughput screens or automatic expansion of pathway diagrams; not curated as such by hand

Text-mined or predicted regulation:
1. Transcription factors without a cited paper, each regulates transcription of [this gene product]: CTCF, EGR1, ESR1, ETS1, FOXP1, STAT1, TFAP2C [PAZAR, DoRothEA confidence D]; CTCFL, E2F6, MYCN, RARA, SIX5 [ReMap, DoRothEA confidence D]; E2F4 [ARACNe-GTEx, PAZAR, DoRothEA confidence D]; MAX [ARACNe-GTEx, ReMap, DoRothEA confidence C]; REST [ENCODE-proximal]; ZNF263 [ENCODE-proximal, PAZAR, DoRothEA confidence D]

Target: ANKRD13B
Identifier: Q86YJ7
Protein name: Ankyrin repeat domain-containing protein 13B